UDP-alpha-D-glucuronate biosynthesis in Dyadobacter koreensis

Class: Nucleotide-sugar biosynthesis. Proteins placed by automatic annotation (unreviewed entries).

Sub-pathway: UDP-alpha-D-glucuronate from UDP-alpha-D-glucose
Step 1 of 1: UDP-glucose 6-dehydrogenase (EC 1.1.1.22). Genes: SAMN04487995_0417 (A0A1H6QEB0), SAMN04487995_0409 (A0A1H6QIW3), SAMN04487995_4967 (A0A1H6Z884)
  UDP-alpha-D-glucose + 2 NAD(+) + H2O = UDP-alpha-D-glucuronate + 2 NADH + 3 H(+) [RHEA:23596]
